A KEGG organism pathway
Organism: Bacteroides intestinalis (Prokaryotes > Bacteria > Bacteroidota > Bacteroides)
Projected from a reference pathway through KEGG orthologs, so not all of it need apply to this organism.

## Reaction sequence 1
1. Tetrahydrofolate <=> 5,10-Methylenetetrahydrofolate. 5,10-Methylenetetrahydrofolate + Glycine + H2O <=> Tetrahydrofolate + L-Serine (R00945, EC 2.1.2.1). Catalysed by glycine hydroxymethyltransferase: DXK01_016785.
2. 5,10-Methylenetetrahydrofolate <=> 5,10-Methenyltetrahydrofolate. 5,10-Methylenetetrahydrofolate + NADP+ <=> 5,10-Methenyltetrahydrofolate + NADPH (R01220, EC 1.5.1.5). Catalysed by methylenetetrahydrofolate dehydrogenase (NADP+) / methenyltetrahydrofolate cyclohydrolase: folD (DXK01_013300).
3. 5,10-Methenyltetrahydrofolate <=> 10-Formyltetrahydrofolate. 5,10-Methenyltetrahydrofolate + H2O <=> 10-Formyltetrahydrofolate + H+ (R01655, EC 3.5.4.9). Catalysed by methylenetetrahydrofolate dehydrogenase (NADP+) / methenyltetrahydrofolate cyclohydrolase: folD; methenyltetrahydrofolate cyclohydrolase: DXK01_007985.
4. 10-Formyltetrahydrofolate <=> Tetrahydrofolate. Tetrahydrofolate + Formate + ATP <=> ADP + Orthophosphate + 10-Formyltetrahydrofolate (R00943, EC 6.3.4.3). Catalysed by formate--tetrahydrofolate ligase: DXK01_016790.

## Further reactions
5-Methyltetrahydrofolate <=> Tetrahydrofolate. 5-Methyltetrahydrofolate + L-Homocysteine <=> Tetrahydrofolate + L-Methionine (R00946, EC 2.1.1.13). Catalysed by 5-methyltetrahydrofolate--homocysteine methyltransferase: metH (DXK01_020145).
Tetrahydrofolate <=> 5,10-Methylenetetrahydrofolate. [Protein]-S8-aminomethyldihydrolipoyllysine + Tetrahydrofolate <=> Dihydrolipoylprotein + 5,10-Methylenetetrahydrofolate + Ammonia (R04125, EC 2.1.2.10). Catalysed by glycine cleavage system T protein (aminomethyltransferase): gcvT (DXK01_011305).
5,10-Methylenetetrahydrofolate <=> Dihydrofolate. dUMP + 5,10-Methylenetetrahydrofolate <=> Dihydrofolate + dTMP (R02101, EC 2.1.1.45). Catalysed by thymidylate synthase: DXK01_022075.
Dihydrofolate <=> Tetrahydrofolate. Tetrahydrofolate + NAD+ <=> Dihydrofolate + NADH + H+ (R00936, EC 1.5.1.3). Catalysed by dihydrofolate reductase: DXK01_022080.
Dihydrofolate <=> Tetrahydrofolate. Tetrahydrofolate + NADP+ <=> Dihydrofolate + NADPH + H+ (R00939, EC 1.5.1.3). Catalysed by dihydrofolate reductase: DXK01_022080.
5,10-Methylenetetrahydrofolate => 5-Methyltetrahydrofolate. 5-Methyltetrahydrofolate + NAD+ <=> 5,10-Methylenetetrahydrofolate + NADH + H+ (R07168, EC 1.5.1.54). Catalysed by methylenetetrahydrofolate reductase (NADH): metF (DXK01_008405).
5,10-Methenyltetrahydrofolate => Folinic acid. Folinic acid <=> 5,10-Methenyltetrahydrofolate + H2O (R02300, EC 2.1.2.10). Catalysed by glycine cleavage system T protein (aminomethyltransferase): gcvT.
Folinic acid => 5,10-Methenyltetrahydrofolate. ATP + Folinic acid + H+ <=> ADP + Orthophosphate + 5,10-Methenyltetrahydrofolate (R02301, EC 6.3.3.2). Catalysed by glutamate formiminotransferase / 5-formyltetrahydrofolate cyclo-ligase: ftcD (DXK01_007975); 5-formyltetrahydrofolate cyclo-ligase: DXK01_010415.
5-Formiminotetrahydrofolate <=> Tetrahydrofolate. 5-Formiminotetrahydrofolate + L-Glutamate <=> Tetrahydrofolate + N-Formimino-L-glutamate (R02287, EC 2.1.2.5). Catalysed by glutamate formiminotransferase / 5-formyltetrahydrofolate cyclo-ligase: ftcD.
5,10-Methenyltetrahydrofolate => Tetrahydrofolate. 5'-Phosphoribosylglycinamide + 5,10-Methenyltetrahydrofolate + H2O <=> 5'-Phosphoribosyl-N-formylglycinamide + Tetrahydrofolate (R04326, EC 2.1.2.2). Catalysed by phosphoribosylglycinamide formyltransferase 1: purN (DXK01_003615).
Folinic acid => Tetrahydrofolate. Folinic acid + L-Glutamate <=> Tetrahydrofolate + N-Formyl-L-glutamate (R03189, EC 2.1.2.5). Catalysed by glutamate formiminotransferase / 5-formyltetrahydrofolate cyclo-ligase: ftcD.
10-Formyltetrahydrofolate => Tetrahydrofolate. 10-Formyltetrahydrofolate + H2O <=> Formate + Tetrahydrofolate (R00944, EC 3.5.1.10). Catalysed by formyltetrahydrofolate deformylase: purU (DXK01_014000).
10-Formyltetrahydrofolate => Tetrahydrofolate. L-Methionyl-tRNA + 10-Formyltetrahydrofolate <=> Tetrahydrofolate + N-Formylmethionyl-tRNA (R03940, EC 2.1.2.9). Catalysed by methionyl-tRNA formyltransferase: DXK01_000760.
10-Formyltetrahydrofolate <=> Tetrahydrofolate. 10-Formyltetrahydrofolate + 5'-Phosphoribosylglycinamide <=> Tetrahydrofolate + 5'-Phosphoribosyl-N-formylglycinamide (R04325, EC 2.1.2.2). Catalysed by phosphoribosylglycinamide formyltransferase 1: purN.
10-Formyltetrahydrofolate <=> Tetrahydrofolate. 10-Formyltetrahydrofolate + 1-(5'-Phosphoribosyl)-5-amino-4-imidazolecarboxamide <=> Tetrahydrofolate + 1-(5'-Phosphoribosyl)-5-formamido-4-imidazolecarboxamide (R04560, EC 2.1.2.3). Catalysed by phosphoribosylaminoimidazolecarboxamide formyltransferase / IMP cyclohydrolase: purH (DXK01_008360), DXK01_009470.
Folate => Tetrahydrofolate. Tetrahydrofolate + 2 NAD+ <=> Folate + 2 NADH + 2 H+ (R00937, EC 1.5.1.3). Catalysed by dihydrofolate reductase: DXK01_022080.
Folate => Tetrahydrofolate. Tetrahydrofolate + 2 NADP+ <=> Folate + 2 NADPH + 2 H+ (R00940, EC 1.5.1.3). Catalysed by dihydrofolate reductase: DXK01_022080.
Folate <=> Dihydrofolate. Dihydrofolate + NAD+ <=> Folate + NADH + H+ (R02235, EC 1.5.1.3). Catalysed by dihydrofolate reductase: DXK01_022080.
Folate <=> Dihydrofolate. Dihydrofolate + NADP+ <=> Folate + NADPH + H+ (R02236, EC 1.5.1.3). Catalysed by dihydrofolate reductase: DXK01_022080.

Name of this pathway: One carbon pool by folate - Bacteroides intestinalis
KEGG pathway bis00670
Class: Metabolism > Metabolism of cofactors and vitamins

## Modules complete in this genome
Tetrahydrofolate biosynthesis, GTP => THF (M00126)
C1-unit interconversion, prokaryotes (M00140)
Glycine cleavage system (M00621)
